Organism: Rahnella aquatilis CIP 78.65 = ATCC 33071. Proteins placed by automatic annotation (unreviewed entries).

Sub-pathway: sulfite from sulfate
Step 1 of 3: sulfate adenylyltransferase (EC 2.7.7.4). Genes: cysD (Rahaq2_0692, H2IV89), cysN (Rahaq2_0693, H2IV90)
  sulfate + ATP + H(+) = adenosine 5'-phosphosulfate + diphosphate [RHEA:18133]
Step 2 of 3: adenylyl-sulfate kinase (EC 2.7.1.25). Genes: cysC (Rahaq2_0694, H2IV91)
  adenosine 5'-phosphosulfate + ATP = 3'-phosphoadenylyl sulfate + ADP + H(+) [RHEA:24152]
Step 3 of 3: phosphoadenylyl-sulfate reductase (thioredoxin) (EC 1.8.4.8). Genes: cysH (Rahaq2_0689, H2IV86)
  [thioredoxin]-disulfide + sulfite + adenosine 3',5'-bisphosphate + 2 H(+) = [thioredoxin]-dithiol + 3'-phosphoadenylyl sulfate [RHEA:11724]

Sub-pathway: hydrogen sulfide from sulfite (NADPH route)
Step 1 of 1: assimilatory sulfite reductase (NADPH) (EC 1.8.1.2). Genes: cysJ (Rahaq2_0687, H2IV84), cysI (Rahaq2_0688, H2IV85)
  hydrogen sulfide + 3 NADP(+) + 3 H2O = sulfite + 3 NADPH + 4 H(+) [RHEA:13801]

Pathway: hydrogen sulfide biosynthesis (sulfur metabolism) in Rahnella aquatilis CIP 78.65 = ATCC 33071.
